Path2Models BMID000000141148: Various types of N-glycan biosynthesis
Organism: Thermococcus sibiricus (strain MM 739 / DSM 12597)
1 reaction and 2 genes.
The model assigns no subsystems; reactions are grouped by the KEGG pathway of their KEGG reaction, so a group may be only a fragment of its pathway. Arrows are two-way because the pipeline did not curate directions.

- Dolichyl diphosphate + MNXM9288 <-> Protein asparagine + MNXM9308 in the intracellular. R05976_c (EC 2.4.99.18), encoded by TSIB_RS00035 [TSIB_0007] or TSIB_RS02090 [TSIB_0418].

Genes: TSIB_RS00035, TSIB_RS02090